Tetrapyrrole biosynthesis I

Organism: Gossypium raimondii
Source: Plant Reactome R-GRA-4827054; GO: tetrapyrrole biosynthetic process (GO:0033014)

Inferred computationally, by protein orthology, from the curated rice pathway; names of forms and residue numbers follow that pathway's proteins.

Parent pathway: Cofactor biosyntheses

Steps in order:

Reaction 1: glutamate-1-semialdehyde 2,1-aminomutase
glutamate-1-semialdehyde => 5-amino-levulinate
Location: plastid stroma
Catalyst: Homologues of glutamate-1-semialdehyde 2,1-aminomutase (LOC_OS08G41990.1), glutamate-1-semialdehyde 2,1-aminomutase activity (EC 5.4.3.8)
Where:
  glutamate-1-semialdehyde = (S)-4-amino-5-oxopentanoic acid
  5-amino-levulinate = 5-ammoniolevulinate
  Homologues of glutamate-1-semialdehyde 2,1-aminomutase (LOC_OS08G41990.1) = any of LOC105785883, LOC105788667
Followed by: step 2

Reaction 2: porphobilinogen synthase
2 5-amino-levulinate => PBG + 2 H2O
Location: plastid stroma
Catalyst: LOC105769672, porphobilinogen synthase activity (EC 4.2.1.24)
Where:
  PBG = porphobilinogen(1-)
Followed by: step 3

Reaction 3: hydroxymethylbilane synthase
4 PBG + H2O => 4 NH3 + HMBL
Location: plastid stroma
Catalyst: Homologues of hydroxymethylbilane synthase (LOC_OS02G07230.1), hydroxymethylbilane synthase activity (EC 2.5.1.61)
Where:
  HMBL = preuroporphyrinogen(8-)
  Homologues of hydroxymethylbilane synthase (LOC_OS02G07230.1) = any of LOC105794970, LOC105780197
Followed by: step 4

Reaction 4: uroporphyrinogen-III synthase
HMBL => H2O + uroporphyrinogen-III
Location: plastid stroma
Catalyst: LOC105769179, uroporphyrinogen-III synthase activity (EC 4.2.1.75)

Genes (6): LOC105769179, LOC105769672, LOC105780197, LOC105785883, LOC105788667, LOC105794970